L-cysteine biosynthesis in Rozella allomycis CSF55

Class: Amino-acid biosynthesis. Proteins placed by automatic annotation (unreviewed entries).

Sub-pathway: L-cysteine from L-homocysteine and L-serine
Step 1 of 2: cystathionine beta-synthase (EC 4.2.1.22). Genes: O9G_004675 (A0A075B4E8)
  L-homocysteine + L-serine = L,L-cystathionine + H2O [RHEA:10112]
